Organism: Xanthomonas hortorum pv. vitians. Proteins placed by automatic annotation (unreviewed entries).

Sub-pathway: betaine from betaine aldehyde
Step 1 of 1: betaine-aldehyde dehydrogenase (EC 1.2.1.8); choline dehydrogenase (EC 1.1.99.1). Genes: betA_2 (CFBP498_46600, A0A6V7FC49)
  betaine aldehyde + NAD(+) + H2O = glycine betaine + NADH + 2 H(+) [RHEA:15305]
  choline + A = betaine aldehyde + AH2 [RHEA:17433]
Step 1 of 1: betaine-aldehyde dehydrogenase (EC 1.2.1.8). Genes: betB (CFBP498_46590, A0A6V7FCZ3)
  betaine aldehyde + NAD(+) + H2O = glycine betaine + NADH + 2 H(+) [RHEA:15305]
  betaine aldehyde + NADP(+) + H2O = glycine betaine + NADPH + 2 H(+) [RHEA:30067]

Pathway: betaine biosynthesis via choline pathway (amine and polyamine biosynthesis) in Xanthomonas hortorum pv. vitians.
